# Degradation of flavonoids - Vibrio ostreae
KEGG pathway vos00946
Organism: Vibrio ostreae (Prokaryotes > Bacteria > other Gammaproteobacteria > Vibrio)
Projected from a reference pathway through KEGG orthologs, so not all of it need apply to this organism.
Only part of this genome's gene assignments is listed here.
Class: Metabolism > Biosynthesis of other secondary metabolites

## Reactions
- Daidzin => Daidzein. Daidzin + H2O <=> Daidzein + beta-D-Glucose (R13051, EC 3.2.1.21). Catalysed by beta-glucosidase: KNV97_00675.
- Genistin => Genistein. Genistin + H2O <=> Genistein + beta-D-Glucose (R13052, EC 3.2.1.21). Catalysed by beta-glucosidase: KNV97_00675.
- Isoquercitrin => Quercetin. Isoquercitrin + H2O <=> Quercetin + beta-D-Glucose (R13065, EC 3.2.1.21). Catalysed by beta-glucosidase: KNV97_00675.
- Naringenin 7-O-beta-D-glucoside => Naringenin. Naringenin 7-O-beta-D-glucoside + H2O <=> Naringenin + beta-D-Glucose (R13081, EC 3.2.1.21). Catalysed by beta-glucosidase: KNV97_00675.
